Pathway: Glycerolipid metabolism - Hymenobacter weizhouensis
KEGG pathway hyu00561
Organism: Hymenobacter weizhouensis (Prokaryotes > Bacteria > Bacteroidota > Hymenobacter)
Genes are placed on KEGG's reference pathway by orthology. The organism may not use every step.
Only part of this genome's gene assignments is listed here.
Class: Metabolism > Lipid metabolism

Reactions:
- Glycerol <=> D-Glyceraldehyde. Glycerol + NADP+ <=> D-Glyceraldehyde + NADPH + H+ (R01041, EC 1.1.1.2). Catalysed by alcohol dehydrogenase (NADP+): OIS53_11220.
- Acyl-[acyl-carrier protein] => Acyl phosphate. Acyl-[acyl-carrier protein] + Orthophosphate <=> Acyl phosphate + Acyl-carrier protein (R12240, EC 2.3.1.274). Catalysed by phosphate acyltransferase: plsX (OIS53_06130).
